Organism: Brachypodium distachyon
Source: MapMan bin assignment (PLAZA 5.0)

Genes assigned to this bin (2):
- LOC100845610 (U1 small nuclear ribonucleoprotein 70 kDa)
- LOC100822879 (U1 small nuclear ribonucleoprotein 70 kDa)

MapMan bin: RNA processing > pre-mRNA splicing > U2-type-intron-specific major spliceosome > U1 small nuclear ribonucleoprotein particle (snRNP) > protein factor (U1-70K)
Identifier: 16.2.1.1.1
Parent bin: RNA processing > pre-mRNA splicing > U2-type-intron-specific major spliceosome > U1 small nuclear ribonucleoprotein particle (snRNP)
